# Protein biosynthesis > organelle machinery > mitochondrial ribosome > mitochondrial ribosome-associated proteins

Organism: Glycine max
Source: MapMan bin assignment (PLAZA 5.0)

Protein biosynthesis > organelle machinery > mitochondrial ribosome > mitochondrial ribosome-associated proteins > regulatory protein (PNM1) (2):
LOC100782387 LOC100808101

Protein biosynthesis > organelle machinery > mitochondrial ribosome > mitochondrial ribosome-associated proteins > regulatory protein (PPR336) (1):
LOC100793100

Protein biosynthesis > organelle machinery > mitochondrial ribosome > mitochondrial ribosome-associated proteins > ribosome biogenesis GTPase (SIN2) (2):
LOC100785615, LOC100801130

Identifier: 17.7.1.3
Parent bin: Protein biosynthesis > organelle machinery > mitochondrial ribosome
Child terms with annotated genes: Protein biosynthesis > organelle machinery > mitochondrial ribosome > mitochondrial ribosome-associated proteins > regulatory protein (PNM1) (2); Protein biosynthesis > organelle machinery > mitochondrial ribosome > mitochondrial ribosome-associated proteins > regulatory protein (PPR336) (1); Protein biosynthesis > organelle machinery > mitochondrial ribosome > mitochondrial ribosome-associated proteins > ribosome biogenesis GTPase (SIN2) (2)
